Organism: Marinobacter vulgaris. Proteins placed by automatic annotation (unreviewed entries).

Sub-pathway: S-adenosyl-L-methionine from L-methionine
Step 1 of 1: methionine adenosyltransferase (EC 2.5.1.6). Genes: metK (DIT71_02965, A0A2V3ZT35)
  L-methionine + ATP + H2O = S-adenosyl-L-methionine + phosphate + diphosphate [RHEA:21080]

Pathway: S-adenosyl-L-methionine biosynthesis (amino-acid biosynthesis) in Marinobacter vulgaris.
